A KEGG organism pathway
Organism: Acidithiobacillus sulfuriphilus (Prokaryotes > Bacteria > other Pseudomonadota > Acidithiobacillus)
Genes are placed on KEGG's reference pathway by orthology. The organism may not use every step.
Only part of this genome's gene assignments is listed here.

Reaction sequence 1 (genes listed for only part of it):
Step 1: D-Fructose 6-phosphate => D-Glucosamine 6-phosphate. L-Glutamine + D-Fructose 6-phosphate <=> L-Glutamate + D-Glucosamine 6-phosphate (R00768, EC 2.6.1.16). Catalysed by glutamine---fructose-6-phosphate transaminase (isomerizing): glmS (EC580_000290).
Step 2: D-Glucosamine 6-phosphate <=> alpha-D-Glucosamine 1-phosphate. Reaction R02060.
Step 3: alpha-D-Glucosamine 1-phosphate => N-Acetyl-alpha-D-glucosamine 1-phosphate. Acetyl-CoA + alpha-D-Glucosamine 1-phosphate <=> CoA + N-Acetyl-alpha-D-glucosamine 1-phosphate (R05332, EC 2.3.1.157). Catalysed by bifunctional UDP-N-acetylglucosamine pyrophosphorylase / glucosamine-1-phosphate N-acetyltransferase: glmU (EC580_000285).
Step 4: N-Acetyl-alpha-D-glucosamine 1-phosphate => UDP-N-acetyl-alpha-D-glucosamine. UTP + N-Acetyl-alpha-D-glucosamine 1-phosphate <=> Diphosphate + UDP-N-acetyl-alpha-D-glucosamine (R00416, EC 2.7.7.23). Catalysed by bifunctional UDP-N-acetylglucosamine pyrophosphorylase / glucosamine-1-phosphate N-acetyltransferase: glmU.
Step 5: UDP-N-acetyl-alpha-D-glucosamine => UDP-N-acetyl-3-(1-carboxyvinyl)-D-glucosamine. Phosphoenolpyruvate + UDP-N-acetyl-alpha-D-glucosamine <=> UDP-N-acetyl-3-(1-carboxyvinyl)-D-glucosamine + Orthophosphate (R00660, EC 2.5.1.7). Catalysed by UDP-N-acetylglucosamine 1-carboxyvinyltransferase: murA (EC580_001515).
Step 6: UDP-N-acetyl-3-(1-carboxyvinyl)-D-glucosamine => UDP-N-acetylmuramate. Reaction R03191 or R03192.

Further reactions:
D-Glucose 1-phosphate <=> UDP-glucose. UTP + D-Glucose 1-phosphate <=> Diphosphate + UDP-glucose (R00289, EC 2.7.7.9). Catalysed by UTP--glucose-1-phosphate uridylyltransferase: galU (EC580_010580).
UDP-glucose <=> UDP-alpha-D-galactose (R00291, EC 5.1.3.2). Catalysed by UDP-glucose 4-epimerase: EC580_003165, galE (EC580_008955).
Chitobiose => N-Acetyl-D-glucosamine. Chitobiose + H2O <=> 2 N-Acetyl-D-glucosamine (R00022, EC 3.2.1.52). Catalysed by beta-N-acetylhexosaminidase: nagZ (EC580_010310).
alpha-D-Glucose 6-phosphate <=> beta-D-Fructose 6-phosphate (R02740, EC 5.3.1.9). Catalysed by glucose-6-phosphate isomerase: pgi (EC580_013955).
alpha-D-Glucose 6-phosphate <=> D-Fructose 6-phosphate (R13199, EC 5.3.1.9). Catalysed by glucose-6-phosphate isomerase: pgi.
D-Glucose 1-phosphate <=> ADP-glucose. ATP + D-Glucose 1-phosphate <=> Diphosphate + ADP-glucose (R00948, EC 2.7.7.27). Catalysed by glucose-1-phosphate adenylyltransferase: glgC (EC580_010380).
D-Glucose 1-phosphate <=> CDP-glucose. CTP + D-Glucose 1-phosphate <=> Diphosphate + CDP-glucose (R00956, EC 2.7.7.33). Catalysed by glucose-1-phosphate cytidylyltransferase: rfbF (EC580_011500).

The pathway described above: Amino sugar and nucleotide sugar metabolism - Acidithiobacillus sulfuriphilus
KEGG pathway asuu00520
Class: Metabolism > Glycan biosynthesis and metabolism

Modules complete in this genome:
UDP-Glc biosynthesis, Glc => UDP-Glc (M00549)
UDP-GlcNAc biosynthesis, prokaryotes, Fru-6P => UDP-GlcNAc (M00909)
UDP-MurNAc biosynthesis, Fru-6P => UDP-MurNAc (M00995)
